Organism: Vibrio ichthyoenteri ATCC 700023. Proteins placed by automatic annotation (unreviewed entries).

Other members. Genes: VII00023_00570 (F9S7Y3), gatY (VII00023_00605, F9S7Z0)

Pathway: D-tagatose 6-phosphate degradation (carbohydrate metabolism) in Vibrio ichthyoenteri ATCC 700023.
